# Cellular respiration > glycolysis > cytosolic glycolysis > phosphofructokinase activities

Organism: Chenopodium quinoa
Source: MapMan bin assignment (PLAZA 5.0)

Cellular respiration > glycolysis > cytosolic glycolysis > phosphofructokinase activities > ATP-dependent phosphofructokinase (6):
- AUR62022238
- LOC110729895 (ATP-dependent 6-phosphofructokinase 3-like)
- AUR62009218
- AUR62021361
- LOC110692319 (ATP-dependent 6-phosphofructokinase 6-like)
- LOC110740237 (ATP-dependent 6-phosphofructokinase 6-like)

Cellular respiration > glycolysis > cytosolic glycolysis > phosphofructokinase activities > pyrophosphate-dependent phosphofructokinase (4):
LOC110731289, AUR62035185, AUR62012760, LOC110719076

Identifier: 2.1.1.1
Parent bin: Cellular respiration > glycolysis > cytosolic glycolysis
Child terms with annotated genes: Cellular respiration > glycolysis > cytosolic glycolysis > phosphofructokinase activities > ATP-dependent phosphofructokinase (6); Cellular respiration > glycolysis > cytosolic glycolysis > phosphofructokinase activities > pyrophosphate-dependent phosphofructokinase (4)
